Gluconeogenesis in Sphingobium chlorophenolicum L-1

Class: Carbohydrate biosynthesis. Proteins placed by automatic annotation (unreviewed entries).

Member: pyruvate, water dikinase (EC 2.7.9.2). Genes: Sphch_0901 (F6ESX7)
  pyruvate + ATP + H2O = phosphoenolpyruvate + AMP + phosphate + 2 H(+) [RHEA:11364]
Member: glucose-6-phosphate isomerase (EC 5.3.1.9). Genes: pgi (Sphch_0768, F6EZV2)
  alpha-D-glucose 6-phosphate = beta-D-fructose 6-phosphate [RHEA:11816]
Member: triose-phosphate isomerase (EC 5.3.1.1). Genes: tpiA (Sphch_1261, F6EW71)
  D-glyceraldehyde 3-phosphate = dihydroxyacetone phosphate [RHEA:18585]
Member: phosphoenolpyruvate carboxykinase (ATP) (EC 4.1.1.49). Genes: pckA (Sphch_1622, F6EZI0)
  oxaloacetate + ATP = phosphoenolpyruvate + ADP + CO2 [RHEA:18617]
